1,6-anhydro-N-acetylmuramate degradation in Morganella psychrotolerans

Class: Amino-sugar metabolism. Proteins placed by automatic annotation (unreviewed entries).

Member: anhydro-N-acetylmuramic acid kinase (EC 2.7.1.170). Genes: anmK (AYY18_00500, A0A1B8HU75)
  1,6-anhydro-N-acetyl-beta-muramate + ATP + H2O = N-acetyl-D-muramate 6-phosphate + ADP + H(+) [RHEA:24952]
Member: N-acetylmuramic acid 6-phosphate etherase (EC 4.2.1.126). Genes: murQ (AYY18_10360, A0A1B8H1Z5)
  N-acetyl-D-muramate 6-phosphate + H2O = N-acetyl-D-glucosamine 6-phosphate + (R)-lactate [RHEA:26410]
